Butanoate metabolism - Candidatus Blochmannia vicinus (nom. nud.)
KEGG pathway bvx00650
Organism: Candidatus Blochmannia vicinus (nom. nud.) (Prokaryotes > Bacteria > Enterobacteria > Blochmanniella)
Derived from the reference map by orthology, which does not show that the pathway is active here.
Class: Metabolism > Carbohydrate metabolism

Reactions:
Succinate <=> Fumarate. Quinone + Succinate <=> Hydroquinone + Fumarate (R02164, EC 1.3.5.1). Catalysed by succinate dehydrogenase flavoprotein subunit: sdhA (M9408_03265); succinate dehydrogenase iron-sulfur subunit: M9408_03270; succinate dehydrogenase cytochrome b subunit: sdhC (M9408_03255); succinate dehydrogenase membrane anchor subunit: sdhD (M9408_03260).
Pyruvate => (S)-2-Acetolactate. (S)-2-Acetolactate + CO2 <=> 2 Pyruvate (R00226, EC 2.2.1.6). Catalysed by acetolactate synthase I/II/III large subunit: ilvG (M9408_01340); acetolactate synthase II small subunit: ilvM (M9408_01335).

Compounds on the reference map, across all species:
Pyruvate; Acetyl-CoA; L-Glutamate; 2-Oxoglutarate; Succinate; Succinyl-CoA; Fumarate; Methanol; Butanoyl-CoA; Acetoacetate; Acetone; Succinate semialdehyde; Butanoic acid; Acetoacetyl-CoA; 4-Aminobutanoate; (S)-3-Hydroxy-3-methylglutaryl-CoA; (R)-Malate; Diacetyl; (R)-Acetoin; Crotonoyl-CoA; 4-Hydroxybutanoic acid; (R)-3-Hydroxybutanoate; (S)-3-Hydroxybutanoyl-CoA; Maleic acid; Butanal; (S)-Acetoin; Propan-2-ol; Vinylacetyl-CoA; Glutaconyl-1-CoA; Butanoylphosphate; 2-Hydroxyglutarate; (R,R)-Butane-2,3-diol; (S,S)-Butane-2,3-diol; 2-Hydroxyglutaryl-CoA; (R)-3-Hydroxybutanoyl-CoA; (R)-3-((R)-3-Hydroxybutanoyloxy)butanoate; (S)-2-Acetolactate; 1-Butanol; Poly-beta-hydroxybutyrate; 3-Butynoate; 3-Butyn-1-al; 3-Butyn-1-ol; 4-Hydroxybutyryl-CoA; Methyl acetate; meso-2,3-Butanediol; Propane; Butane

Related pathways:
Glycolysis / Gluconeogenesis; Citrate cycle (TCA cycle); Alanine, aspartate and glutamate metabolism; Arginine and proline metabolism; Pyruvate metabolism; Vitamin B6 metabolism
